Coenzyme A biosynthesis in Polaromonas naphthalenivorans CJ2

Class: Cofactor biosynthesis. Proteins placed by automatic annotation (unreviewed entries).

Sub-pathway: CoA from (R)-pantothenate
Step 3 of 5: phosphopantothenoylcysteine decarboxylase (EC 4.1.1.36); phosphopantothenate--cysteine ligase (CTP) (EC 6.3.2.5). Genes: coaBC (Pnap_1186, A1VLH4)
  N-[(R)-4-phosphopantothenoyl]-L-cysteine + H(+) = (R)-4'-phosphopantetheine + CO2 [RHEA:16793]
  (R)-4'-phosphopantothenate + L-cysteine + CTP = N-[(R)-4-phosphopantothenoyl]-L-cysteine + CMP + diphosphate + H(+) [RHEA:19397]
Step 4 of 5: pantetheine-phosphate adenylyltransferase (EC 2.7.7.3). Genes: coaD (Pnap_0895, A1VKN4)
  (R)-4'-phosphopantetheine + ATP + H(+) = 3'-dephospho-CoA + diphosphate [RHEA:19801]
Step 5 of 5: dephospho-CoA kinase (EC 2.7.1.24). Genes: coaE (Pnap_0769, A1VKB0)
  3'-dephospho-CoA + ATP = ADP + CoA + H(+) [RHEA:18245]
